Ribosome 50S subunit in Candidatus Carsonella ruddii DC

Genome GCF_000441575.1 (Gammaproteobacteria); 17 of 33 orthologous groups present.

- RplA, Ribosomal protein L1 (COG0081): CRDC_RS01015 (WP_020915906.1, 190 aa)
- RplB, Ribosomal protein L2 (COG0090): CRDC_RS00955 (WP_020915894.1, 233 aa)
- RplC, Ribosomal protein L3 (COG0087): CRDC_00935 (AGS06671.1, 136 aa)
- RplD, Ribosomal protein L4 (COG0088): CRDC_RS01290 (WP_020915895.1, 171 aa)
- RplE, Ribosomal protein L5 (COG0094): CRDC_RS00920 (WP_020915887.1, 164 aa)
- RplF, Ribosomal protein L6P/L9E (COG0097): CRDC_RS01225 (WP_020915884.1, 167 aa)
- RplK, Ribosomal protein L11 (COG0080): CRDC_RS01245 (WP_020915907.1, 137 aa)
- RplL, Ribosomal protein L7/L12 (COG0222): CRDC_RS01005 (WP_020915904.1, 114 aa)
- RplN, Ribosomal protein L14 (COG0093): CRDC_RS00925 (WP_020915888.1, 122 aa)
- RplO, Ribosomal protein L15 (COG0200): CRDC_RS01285 (WP_020915881.1, 85 aa)
- RplP, Ribosomal protein L16/L10AE (COG0197): CRDC_RS00935 (WP_020915890.1, 135 aa)
- RplT, Ribosomal protein L20 (COG0292): CRDC_RS00600 (WP_020915825.1, 104 aa)
- RplV, Ribosomal protein L22 (COG0091): CRDC_RS00945 (WP_020915892.1, 105 aa)
- RpmA, Ribosomal protein L27 (COG0211): CRDC_RS00850 (WP_020915873.1, 85 aa)
- RpmB, Ribosomal protein L28 (COG0227): CRDC_RS00770 (WP_020915856.1, 62 aa)
- RpmE, Ribosomal protein L31 (COG0254): CRDC_RS00135 (WP_020915743.1, 63 aa)
- RpmJ, Ribosomal protein L36 (COG0257): CRDC_RS00885 (WP_020915880.1, 37 aa)
Not found in this genome: RplI (COG0359), RplJ (COG0244), RplM (COG0102), RplQ (COG0203), RplR (COG0256), RplS (COG0335), RplU (COG0261), RplW (COG0089), RplX (COG0198), RplY (COG1825), RpmC (COG0255), RpmD (COG1841), RpmF (COG0333), RpmG (COG0267), RpmH (COG0230), RpmI (COG0291)
